Glycosphingolipid biosynthesis - ganglio series - Micromonas pusilla
KEGG pathway mpp00604
Organism: Micromonas pusilla (Eukaryotes > Plants > Green algae > Mamiellophyceae)
Genes are placed on KEGG's reference pathway by orthology. The organism may not use every step.
Class: Metabolism > Glycan biosynthesis and metabolism

## Genes
- MICPUCDRAFT_48127: major facilitator superfamily [K03372; EC 2.3.1.-]
